Organism: Mus musculus
Source: Rat Genome Database disease ontology annotations
Evidence codes: ISO sequence orthology

Genes annotated directly (1):
- Tor1aip1 (torsin A interacting protein 1): ISO from OMIM; ISO from ClinVar PMID:16199547

Disease: autosomal recessive limb-girdle muscular dystrophy type 2Y
An autosomal recessive limb-girdle muscular dystrophy that has material basis in homozygous mutation in the TOR1AIP1 gene on chromosome 1q24.
Identifier: DOID:0110289
Synonyms: autosomal recessive muscular dystrophy due to LAP1B deficiency; autosomal recessive muscular dystrophy due to Torsin-1A-interacting protein 1 deficiency; autosomal recessive myopathy with rigid spine and distal joint contractures; LGMD2Y; limb-girdle muscular dystrophy type 2Y; MRRSDC
Parent terms: is a autosomal recessive limb-girdle muscular dystrophy
